L-cysteine biosynthesis in Knoellia remsis

Class: Amino-acid biosynthesis. Proteins placed by automatic annotation (unreviewed entries).

Sub-pathway: L-cysteine from L-homocysteine and L-serine
Step 1 of 2: cystathionine beta-synthase (EC 4.2.1.22). Genes: BCF74_11358 (A0A2T0UJS0)
  L-homocysteine + L-serine = L,L-cystathionine + H2O [RHEA:10112]
